# Base excision repair - Yoonia algicola
KEGG pathway yag03410
Organism: Yoonia algicola (Prokaryotes > Bacteria > Alphaproteobacteria > Yoonia)
Genes are placed on KEGG's reference pathway by orthology. The organism may not use every step.
Only part of this genome's gene assignments is listed here.
Class: Genetic Information Processing > Replication and repair

Base excision repair (BER) is the predominant DNA damage repair pathway for the processing of small base lesions, derived from oxidation and alkylation damages. BER is normally defined as DNA repair initiated by lesion-specific DNA glycosylases and completed by either of the two sub-pathways: short-patch BER where only one nucleotide is replaced and long-patch BER where 2-13 nucleotides are replaced. Each sub-pathway of BER relies on the formation of protein complexes that assemble at the site of the DNA lesion and facilitate repair in a coordinated fashion. This process of complex formation appears to provide an increase in specificity and efficiency to the BER pathway, thereby facilitating the maintenance of genome integrity by preventing the accumulation of highly toxic repair intermediates.

Genes:
  xth (AABB28_06215): exodeoxyribonuclease III [K01142; EC 3.1.11.2]
  xth (AABB28_16890): exodeoxyribonuclease III [K01142; EC 3.1.11.2]
  ligA (AABB28_04975): DNA ligase (NAD+) [K01972; EC 6.5.1.2]
  polA (AABB28_10730): DNA polymerase I [K02335; EC 2.7.7.7]
  mutY (AABB28_15135): A/G-specific adenine glycosylase [K03575; EC 3.2.2.31]
  mutM (AABB28_12880): formamidopyrimidine-DNA glycosylase [K10563; EC 3.2.2.23, 4.2.99.18]
  nth (AABB28_10770): endonuclease III [K10773; EC 3.2.2.-, 4.2.99.18]
